MapMan bin: Protein modification > phosphorylation > TKL protein kinase superfamily > protein kinase (LRR-IX)
Species: Acer truncatum
Database: MapMan bin assignment (PLAZA 5.0)
Identifier: 18.4.1.9
Parent bin: Protein modification > phosphorylation > TKL protein kinase superfamily

Genes assigned to this bin (5):
Atru.chr1.2006, Atru.chr4.1547, Atru.chr11.784, Atru.chr8.1368, Atru.chr3.3127
